A KEGG organism pathway
Organism: Chromobacterium haemolyticum (Prokaryotes > Bacteria > Betaproteobacteria > Chromobacterium)
Genes are placed on KEGG's reference pathway by orthology. The organism may not use every step.

[Reaction sequence 1]
1) L-Tyrosine <=> 3-(4-Hydroxyphenyl)pyruvate. L-Tyrosine + 2-Oxoglutarate <=> 3-(4-Hydroxyphenyl)pyruvate + L-Glutamate (R00734, EC 2.6.1.57, 2.6.1.9). Catalysed by histidinol-phosphate aminotransferase: hisC (CH06BL_43590), CH06BL_45220; aromatic-amino-acid transaminase: tyrB-2 (CH06BL_24750), tyrB (CH06BL_45630).
2) 3-(4-Hydroxyphenyl)pyruvate => Homogentisate. 3-(4-Hydroxyphenyl)pyruvate + Oxygen <=> Homogentisate + CO2 (R02521, EC 1.13.11.27). Catalysed by 4-hydroxyphenylpyruvate dioxygenase: CH06BL_36340.
3) Homogentisate => 4-Maleylacetoacetate. Homogentisate + Oxygen <=> 4-Maleylacetoacetate (R02519, EC 1.13.11.5). Catalysed by homogentisate 1,2-dioxygenase: CH06BL_36330.
4) 4-Maleylacetoacetate <=> 4-Fumarylacetoacetate (R03181, EC 5.2.1.2). Catalysed by maleylacetoacetate isomerase: CH06BL_36310.
5) 4-Fumarylacetoacetate => Acetoacetate + Fumarate. Acetoacetate + Fumarate <=> 4-Fumarylacetoacetate + H2O (R01364, EC 3.7.1.2). Catalysed by fumarylacetoacetate (FAA) hydrolase: fahA (CH06BL_36320).

[Reaction sequence 2]
1) 3,4-Dihydroxyphenylacetate <=> 2-Hydroxy-5-carboxymethylmuconate semialdehyde. 3,4-Dihydroxyphenylacetate + Oxygen <=> 2-Hydroxy-5-carboxymethylmuconate semialdehyde (R03303, EC 1.13.11.15). Catalysed by 3,4-dihydroxyphenylacetate 2,3-dioxygenase: hpcB (CH06BL_29060).
2) 2-Hydroxy-5-carboxymethylmuconate semialdehyde <=> 5-Carboxymethyl-2-hydroxymuconate. 2-Hydroxy-5-carboxymethylmuconate semialdehyde + NAD+ + H2O <=> 5-Carboxymethyl-2-hydroxymuconate + NADH + H+ (R04418, EC 1.2.1.60). Catalysed by 5-carboxymethyl-2-hydroxymuconic-semialdehyde dehydrogenase: hpcC (CH06BL_29050).
3) 5-Carboxymethyl-2-hydroxymuconate <=> 5-Carboxy-2-oxohept-3-enedioate (R04379, EC 5.3.3.10). Catalysed by 5-carboxymethyl-2-hydroxymuconate isomerase: CH06BL_13810, CH06BL_29070.
4) 5-Carboxy-2-oxohept-3-enedioate => 2-Hydroxyhepta-2,4-dienedioate. 5-Carboxy-2-oxohept-3-enedioate <=> 2-Hydroxyhepta-2,4-dienedioate + CO2 (R04380, EC 4.1.1.68). Catalysed by 5-oxopent-3-ene-1,2,5-tricarboxylate decarboxylase / 2-hydroxyhepta-2,4-diene-1,7-dioate isomerase: CH06BL_29030, CH06BL_29040.
5) 2-Hydroxyhepta-2,4-dienedioate <=> 2-Oxohept-3-enedioate. 2-Oxohept-3-enedioate <=> 2-Hydroxyhepta-2,4-dienedioate (R04134, EC 5.3.3.-). Catalysed by 5-oxopent-3-ene-1,2,5-tricarboxylate decarboxylase / 2-hydroxyhepta-2,4-diene-1,7-dioate isomerase: CH06BL_29030, CH06BL_29040.

[Further reactions]
- L-Tyrosine => 3,4-Dihydroxy-L-phenylalanine. L-Tyrosine + Oxygen <=> 3,4-Dihydroxy-L-phenylalanine + H2O (R00731, EC 1.14.18.1). Catalysed by tyrosinase: CH06BL_23870.
- 3,4-Dihydroxyphenylacetaldehyde => 3,4-Dihydroxyphenylacetate. 3,4-Dihydroxyphenylacetaldehyde + NAD+ + H2O <=> 3,4-Dihydroxyphenylacetate + NADH + H+ (R03300, EC 1.2.1.39). Catalysed by phenylacetaldehyde dehydrogenase: feaB (CH06BL_29000).
- 5,6-Dihydroxyindole => Indole-5,6-quinone. 2 5,6-Dihydroxyindole + Oxygen <=> 2 Indole-5,6-quinone + 2 H2O (R04884, EC 1.14.18.1). Catalysed by tyrosinase: CH06BL_23870.
- 4-Hydroxyphenylacetaldehyde <=> 4-Hydroxyphenylacetate. 4-Hydroxyphenylacetaldehyde + NAD+ + H2O <=> 4-Hydroxyphenylacetate + NADH + H+ (R02695, EC 1.2.1.39). Catalysed by phenylacetaldehyde dehydrogenase: feaB.
- 4-Hydroxyphenylacetate => 3,4-Dihydroxyphenylacetate. 4-Hydroxyphenylacetate + Oxygen + NADH + H+ <=> 3,4-Dihydroxyphenylacetate + NAD+ + H2O (R02698, EC 1.14.14.9). Catalysed by 4-hydroxyphenylacetate 3-hydroxylase, reductase component: CH06BL_29120; 4-hydroxyphenylacetate 3-monooxygenase: CH06BL_29110.
- L-Tyrosine => Dopaquinone. 3,4-Dihydroxy-L-phenylalanine + L-Tyrosine + Oxygen <=> Dopaquinone + 3,4-Dihydroxy-L-phenylalanine + H2O (R02078, EC 1.14.18.1). Catalysed by tyrosinase: CH06BL_23870.
- 2-Hydroxyhepta-2,4-dienedioate => 2,4-Dihydroxyhept-2-enedioate. 2-Hydroxyhepta-2,4-dienedioate + H2O <=> 2,4-Dihydroxyhept-2-enedioate (R06897, EC 4.2.1.-). Catalysed by 2-oxo-hept-3-ene-1,7-dioate hydratase: hpcG (CH06BL_29080).
- 2,4-Dihydroxyhept-2-enedioate => Succinate semialdehyde. Succinate semialdehyde + Pyruvate <=> 2,4-Dihydroxyhept-2-enedioate (R01647, EC 4.1.2.52). Catalysed by 4-hydroxy-2-oxoheptanedioate aldolase: hpcH (CH06BL_29090).
- Succinate semialdehyde => Succinate. Succinate semialdehyde + NAD+ + H2O <=> Succinate + NADH + H+ (R00713, EC 1.2.1.16). Catalysed by succinate-semialdehyde dehydrogenase / glutarate-semialdehyde dehydrogenase: davD (CH06BL_05600).
- Succinate semialdehyde => Succinate. Succinate semialdehyde + NADP+ + H2O <=> Succinate + NADPH + H+ (R00714, EC 1.2.1.16, 1.2.1.79). Catalysed by succinate-semialdehyde dehydrogenase / glutarate-semialdehyde dehydrogenase: davD.
- 2-Oxohept-3-enedioate => 2,4-Dihydroxyhept-2-enedioate. 2-Oxohept-3-enedioate + H2O <=> 2,4-Dihydroxyhept-2-enedioate (R04132, EC 4.2.1.-). Catalysed by 2-oxo-hept-3-ene-1,7-dioate hydratase: hpcG.
- 3,4-Dihydroxyphenylethyleneglycol <=> 3,4-Dihydroxymandelaldehyde. 3,4-Dihydroxyphenylethyleneglycol + NAD+ <=> 3,4-Dihydroxymandelaldehyde + NADH + H+ (R04880, EC 1.1.1.1). Catalysed by S-(hydroxymethyl)glutathione dehydrogenase / alcohol dehydrogenase: CH06BL_41810; acetaldehyde dehydrogenase / alcohol dehydrogenase: CH06BL_07810; alcohol dehydrogenase: CH06BL_18170.

This pathway is Tyrosine metabolism - Chromobacterium haemolyticum.
KEGG pathway chae00350
Class: Metabolism > Amino acid metabolism

[Modules complete in this genome]
- Tyrosine degradation, tyrosine => homogentisate (M00044)
- Homoprotocatechuate degradation, homoprotocatechuate => 2-oxohept-3-enedioate (M00533)
